# Plxnb2
Organism: Mus musculus (translated from human by orthology)
Evidence: text mining, prediction, high-throughput screens or automatic expansion of pathway diagrams; not curated as such by hand
Identifier: B2RXS4
Protein name: Plexin-B2

Text-mined or predicted regulation:
Jdp2 (Jun dimerization protein 2) induces transcription of Plxnb2 [ExTRI; PMID 16173081, 18281035]
Myc (Myc proto-oncogene protein) induces transcription of Plxnb2 [ExTRI; PMID 16173081, 18281035]
Transcription factors without a cited paper, each regulates transcription of Plxnb2: Bcl6, Bhlhe22, Ebf1, Elf1, Grhl2, Kdm5b, Klf4, Klf5, Klf6, Klf9, Mbd2, Mycn, Nr1h2, Nr2f1, Nr2f6, Pax5, Snai2, Sox9, Srebf2, Tp63, Znf207 [ReMap, DoRothEA confidence D]; Ctcf, Esr1, Foxa1, Foxp1, Hnf4a, Tfap2c, Vdr [PAZAR, DoRothEA confidence D]; Egr1, Tp53 [PAZAR, ReMap, DoRothEA confidence B]; Ep300 [ENCODE-distal]; Maz, Rxra, Zeb1 [HOCOMOCO, ReMap, DoRothEA confidence C]; Tcf3, Zbtb7a [ARACNe-GTEx, ReMap, DoRothEA confidence C]